1-phosphatidylinositol 4,5-bisphosphate phosphodiesterase gamma-1 (Plcg1, UniProt P10686)

Organism: Rattus norvegicus
EC: 3.1.4.11

Function
Mediates the production of the second messenger molecules diacylglycerol (DAG) and inositol 1,4,5-trisphosphate (IP3). Plays an important role in the regulation of intracellular signaling cascades. Becomes activated in response to ligand-mediated activation of receptor-type tyrosine kinases, such as PDGFRA, PDGFRB, FGFR1, FGFR2, FGFR3 and FGFR4. Plays a role in actin reorganization and cell migration (By similarity).

Reactions catalysed
PIP2 + Water => DG + IP3
phosphatidylinositol 4,5-diphosphate => 1,2-diacylglycerol
phosphatidylinositol 4,5-diphosphate => Inositol 1,4,5-trisphosphate

Reactions it takes part in
High affinity immunoglobulin epsilon receptor + Tyrosine-protein kinase SYK => GRB2-associated-binding protein 2 + 1-phosphatidylinositol 4,5-bisphosphate phosphodiesterase gamma-1 + Phosphatidylinositol 3-kinase + Lymphocyte cytosolic protein 2 + Guanine nucleotide exchange factor VAV3 + Linker for activation of T-cells family member 1
Tyrosine-protein kinase BTK + Phosphatidylinositol-3,4,5-trisphosphate => 1-phosphatidylinositol 4,5-bisphosphate phosphodiesterase gamma-1 + Phosphatidylinositol-3,4,5-trisphosphate
1-phosphatidylinositol 4,5-bisphosphate phosphodiesterase gamma-1 => Inositol 1,4,5-trisphosphate + Mono- and diglycerides
Phosphatidylinositol 3-kinase => 1-phosphatidylinositol 4,5-bisphosphate phosphodiesterase gamma-1 + [Pyruvate dehydrogenase [lipoamide]] kinase isozyme 1, mitochondrial + Ras-related C3 botulinum toxin substrate 1
Lymphocyte cytosolic protein 2 => Guanine nucleotide exchange factor VAV3 + 1-phosphatidylinositol 4,5-bisphosphate phosphodiesterase gamma-1

Regulation
1-phosphatidylinositol 4,5-bisphosphate phosphodiesterase gamma-1 activates (+) PIP2
[Erythropoietin:Erythropoietin receptor:1-phosphatidylinositol 4,5-bisphosphate phosphodiesterase gamma-1:Tyrosine-protein kinase JAK2:Tyrosine-protein phosphatase non-receptor type 6] activates (+) STAT5A homodimer complex
1-phosphatidylinositol 4,5-bisphosphate phosphodiesterase gamma-1 activates (+) [Erythropoietin:Erythropoietin receptor:1-phosphatidylinositol 4,5-bisphosphate phosphodiesterase gamma-1:Tyrosine-protein kinase JAK2:Tyrosine-protein phosphatase non-receptor type 6]
STAT5A homodimer complex activates (+) [Erythropoietin:Erythropoietin receptor:1-phosphatidylinositol 4,5-bisphosphate phosphodiesterase gamma-1:Tyrosine-protein kinase JAK2:Tyrosine-protein phosphatase non-receptor type 6]
[Erythropoietin:Erythropoietin receptor:1-phosphatidylinositol 4,5-bisphosphate phosphodiesterase gamma-1:Tyrosine-protein kinase JAK2:Tyrosine-protein phosphatase non-receptor type 6] activates (+) SHC-transforming protein 1
[P2Y purinoceptor 2:1-phosphatidylinositol 4,5-bisphosphate phosphodiesterase gamma-1] activates (+) PIP2(16:0/20:3(8Z,11Z,14Z))